Carbon fixation pathways in prokaryotes in Marinobacter sp. BSs20148
Subsystem of Path2Models BMID000000142229, a genome-scale metabolic model of Marinobacter sp. BSs20148. It holds 27 reactions and 58 genes.
The model assigns no subsystems; reactions are grouped by the KEGG pathway of their KEGG reaction, so a group may be only a fragment of its pathway. Arrows are two-way because the pipeline did not curate directions.

1. Succinate:CoA ligase (ADP-forming), EC 6.2.1.4, 6.2.1.5
   ADP + phosphate + succinyl-CoA(5-) <-> CoA + succinate(2-) + ATP  (intracellular)
   Genes: MRBBS_1711 or MRBBS_1712
   KEGG R00405

2. Succinate:(acceptor) oxidoreductase, EC 1.3.5.1, 1.3.99.1
   H(+) + succinate(2-) + FAD <-> H(+) + FADH2 + fumarate(2-)  (intracellular)
   Genes: MRBBS_1704 or MRBBS_1705 or MRBBS_1706 or MRBBS_1707
   KEGG R00408

3. (S)-malate hydro-lyase (fumarate-forming), EC 4.2.1.2
   H2O + fumarate(2-) <-> (S)-malate  (intracellular)
   Genes: MRBBS_1133 or MRBBS_3453
   KEGG R01082

4. succinyl-CoA:malate CoA-transferase, EC 2.8.3.-
   succinyl-CoA(5-) + (S)-malate <-> (S)-malyl-CoA + succinate(2-)  (intracellular)
   Genes: MRBBS_1711 or MRBBS_1712
   KEGG R00406

5. isocitrate hydro-lyase (cis-aconitate-forming), EC 4.2.1.3
   H2O + cis-aconitate(3-) <-> isocitrate(3-)  (intracellular)
   Genes: MRBBS_1923 or MRBBS_2223 or MRBBS_2454 or MRBBS_3639
   KEGG R01900

6. Isocitrate:NADP+ oxidoreductase (decarboxylating), EC 1.1.1.42
   CO(2) + 2-oxoglutarate + NADPH <-> NADP(+) + isocitrate(3-)  (intracellular)
   Genes: MRBBS_0106
   KEGG R00267

7. 3-oxopropanoate:NADP+ oxidoreductase (CoA-malonylating), EC 1.2.1.-, 1.2.1.18, 1.2.1.75
   H(+) + malonyl-CoA(5-) + NADPH <-> CoA + 3-oxopropanoate + NADP(+)  (intracellular)
   Genes: MRBBS_2601 or MRBBS_3445
   KEGG R00740

8. 5,10-methylenetetrahydrofolate:NADP+ oxidoreductase, EC 1.5.1.5
   (6R)-5,10-methylenetetrahydrofolate + NADP(+) <-> (6R)-5,10-methenyltetrahydrofolate + NADPH  (intracellular)
   Genes: MRBBS_2435
   KEGG R01220

9. 5,10-Methenyltetrahydrofolate 5-hydrolase (decyclizing), EC 3.5.4.9, 6.3.4.3
   H2O + (6R)-5,10-methenyltetrahydrofolate <-> H(+) + 10-formyltetrahydrofolate(2-)  (intracellular)
   Genes: MRBBS_2435
   KEGG R01655

10. Formate:tetrahydrofolate ligase (ADP-forming), EC 3.5.4.9, 6.3.4.3
   ATP + formate + (6S)-5,6,7,8-tetrahydrofolate <-> 10-formyltetrahydrofolate(2-) + ADP + phosphate  (intracellular)
   Genes: MRBBS_1405 or MRBBS_1456 or MRBBS_3493
   KEGG R00943

11. formate:NADP+ oxidoreductase, EC 1.2.1.2, 1.2.1.43
   formate + NADP(+) <-> CO(2) + NADPH  (intracellular)
   Genes: MRBBS_0131 or MRBBS_0132 or MRBBS_0133 or MRBBS_0135 or MRBBS_3436 or MRBBS_3437 or MRBBS_3438
   KEGG R00134

12. phosphate:oxaloacetate carboxy-lyase (adding phosphate;phosphoenolpyruvate-forming), EC 4.1.1.31
   H(+) + oxaloacetate + phosphate <-> CO(2) + H2O + phosphoenolpyruvate  (intracellular)
   Genes: MRBBS_2642 or MRBBS_3671
   KEGG R00345

13. pyruvate:ferredoxin 2-oxidoreductase (CoA-acetylating), EC 1.2.7.-, 1.2.7.1
   H(+) + CO(2) + reduced ferredoxin + acetyl-CoA(4-) <-> CoA + oxidized ferredoxin + pyruvate  (intracellular)
   Genes: MRBBS_1710 or MRBBS_3316 or MRBBS_3317 or MRBBS_3515
   KEGG R01196

14. 2-oxoglutarate:ferredoxin oxidoreductase (decarboxylating), EC 1.2.7.3
   2 H(+) + CO(2) + 2 reduced ferredoxin + succinyl-CoA(5-) <-> CoA + 2 oxidized ferredoxin + 2-oxoglutarate  (intracellular)
   Genes: MRBBS_1708 or MRBBS_1709 or MRBBS_1710 or MRBBS_3515
   KEGG R01197

15. Pyruvate:carbon-dioxide ligase (ADP-forming), EC 6.4.1.1
   pyruvate + ATP + bicarbonate <-> H(+) + oxaloacetate + ADP + phosphate  (intracellular)
   Genes: MRBBS_2715 or MRBBS_1499 or MRBBS_1500 or MRBBS_1501
   KEGG R00344

16. acetyl-CoA:oxaloacetate C-acetyltransferase [(pro-S)-carboxymethyl-forming, ADP-phosphorylating], EC 2.3.3.8, 4.1.3.6
   CoA + citrate + ATP <-> acetyl-CoA(4-) + oxaloacetate + ADP + phosphate  (intracellular)
   Genes: MRBBS_1703
   KEGG R00352

17. Acetate:CoA ligase (AMP-forming), EC 6.2.1.1
   diphosphate(3-) + AMP + acetyl-CoA(4-) <-> CoA + acetate + ATP  (intracellular)
   Genes: MRBBS_2594 or MRBBS_2633
   KEGG R00235

18. ATP:acetate phosphotransferase, EC 2.7.2.1, 2.7.2.15
   acetyl phosphate(2-) + ADP <-> acetate + ATP  (intracellular)
   Genes: MRBBS_1684
   KEGG R00315

19. Acetyl-CoA:acetyl-CoA C-acetyltransferase, EC 2.3.1.16, 2.3.1.9
   CoA + acetoacetyl-CoA(4-) <-> 2 acetyl-CoA(4-)  (intracellular)
   Genes: MRBBS_2574 or MRBBS_3167 or MRBBS_3171 or MRBBS_3216
   KEGG R00238

20. acetyl-CoA:phosphate acetyltransferase, EC 2.3.1.8
   CoA + acetyl phosphate(2-) <-> acetyl-CoA(4-) + phosphate  (intracellular)
   Genes: MRBBS_1683
   KEGG R00230

21. Acetyl-CoA:carbon-dioxide ligase (ADP-forming), EC 6.4.1.2
   H(+) + malonyl-CoA(5-) + ADP + phosphate <-> acetyl-CoA(4-) + ATP + bicarbonate  (intracellular)
   Genes: MRBBS_1427 or MRBBS_2126 or MRBBS_3486 or MRBBS_3487
   KEGG R00742

22. ATP:pyruvate,water phosphotransferase, EC 2.7.9.2
   H2O + pyruvate + ATP <-> 2 H(+) + AMP + phosphoenolpyruvate + phosphate  (intracellular)
   Genes: MRBBS_2479 or MRBBS_2423
   KEGG R00199

23. citrate hydro-lyase (cis-aconitate-forming), EC 4.2.1.3, 4.2.1.4
   H2O + cis-aconitate(3-) <-> citrate  (intracellular)
   Genes: MRBBS_1923 or MRBBS_2223 or MRBBS_2454 or MRBBS_3639
   KEGG R01325

24. (S)-3-Hydroxybutanoyl-CoA:NAD+ oxidoreductase, EC 1.1.1.157, 1.1.1.211, 1.1.1.35
   H(+) + NADH(2-) + acetoacetyl-CoA(4-) <-> (S)-3-hydroxybutanoyl-CoA(4-) + NAD(+)  (intracellular)
   Genes: MRBBS_1699 or MRBBS_3168 or MRBBS_3295
   KEGG R01975

25. (S)-3-Hydroxybutanoyl-CoA hydro-lyase, EC 4.2.1.-, 4.2.1.116, 4.2.1.17, 4.2.1.55
   H2O + crotonoyl-CoA(4-) <-> (S)-3-hydroxybutanoyl-CoA(4-)  (intracellular)
   Genes: MRBBS_1699 or MRBBS_3293
   KEGG R03026

26. 5-methyltetrahydrofolate:NAD+ oxidoreductase, EC 1.5.1.20
   H(+) + NADH(2-) + (6R)-5,10-methylenetetrahydrofolate <-> 5-methyltetrahydrofolate(2-) + NAD(+)  (intracellular)
   Genes: MRBBS_3100
   KEGG R07168

27. 3-Hydroxypropionyl-CoA hydro-lyase, EC 4.2.1.116, 4.2.1.17
   H2O + acryloyl-CoA(4-) <-> 3-hydroxypropanoyl-CoA(4-)  (intracellular)
   Genes: MRBBS_1699 or MRBBS_3293
   KEGG R03045